Central Metabolism in Ruania albidiflava DSM 18029
Subsystem of EMBL GEMs Ruania albidiflava DSM 18029, a genome-scale metabolic model of Ruania albidiflava DSM 18029. It holds 4 reactions and 7 genes.
The model file names no subsystems; reactions are grouped by the subsystem or pathway that their identifiers have in BiGG, VMH, KEGG or MetaCyc, so a group may be only a fragment of its pathway.

- Butanoyl-CoA ⇌ Isobutyryl-CoA in the cytosol. Isobutyryl-CoA mutase (EC 5.4.99.13), no gene assigned.
- Myo-Inositol + NAD+ → H+ + NADH + 2-Inosose in the cytosol. Inositol 2-dehydrogenase (EC 1.1.1.18), encoded by WP_022917110.1 or WP_027286991.1.
- Acetoacetate + Succinyl-CoA → Acetoacetyl-CoA + Succinate in the cytosol. 3-oxoacid CoA-transferase (Succinyl-CoA: acetoacetate) (EC 2.8.3.5), encoded by WP_040653590.1 and WP_051154764.1.
- Menaquinone 8 [cytosol] + Succinate [cytosol] + 2 H+ [periplasm] → Fumarate [cytosol] + 2 H+ [cytosol] + Menaquinol 8 [cytosol]. Fumarate reductase / succinate dehydrogenase (irreversible) (periplasmic, membrane potential dissipating), encoded by WP_022918197.1 and WP_022918198.1 and WP_027286721.1.